# Nicotinate and nicotinamide metabolism - Mycolicibacterium sp. HK-90
KEGG pathway myh00760
Organism: Mycolicibacterium sp. HK-90 (Prokaryotes > Bacteria > Actinomycetota > Mycolicibacterium)
Projected from a reference pathway through KEGG orthologs, so not all of it need apply to this organism.
Class: Metabolism > Metabolism of cofactors and vitamins

## NAD biosynthesis, aspartate => quinolinate => NAD (module M00115, complete in this genome)
(1) L-Aspartate => Iminoaspartate. L-Aspartate + Oxygen <=> Iminoaspartate + Hydrogen peroxide (R00481, EC 1.4.3.16). Catalysed by L-aspartate oxidase: QU592_15125.
(2) Iminoaspartate => Quinolinate. Quinolinate + 2 H2O + Orthophosphate <=> Iminoaspartate + Glycerone phosphate (R04292, EC 2.5.1.72). Catalysed by quinolinate synthase: nadA (QU592_15120).
(3) Quinolinate => Nicotinate D-ribonucleotide. Nicotinate D-ribonucleotide + Diphosphate + CO2 <=> Quinolinate + 5-Phospho-alpha-D-ribose 1-diphosphate (R03348, EC 2.4.2.19). Catalysed by nicotinate-nucleotide pyrophosphorylase (carboxylating): nadC (QU592_15130).
(4) Nicotinate D-ribonucleotide <=> Deamino-NAD+. ATP + Nicotinate D-ribonucleotide <=> Diphosphate + Deamino-NAD+ (R03005, EC 2.7.7.1, 2.7.7.18). Catalysed by nicotinate-nucleotide adenylyltransferase: nadD (QU592_20235); HTH-type transcriptional regulator, transcriptional repressor of NAD biosynthesis genes: QU592_06020.
(5) Deamino-NAD+ => NAD+. ATP + Deamino-NAD+ + L-Glutamine + H2O <=> AMP + Diphosphate + NAD+ + L-Glutamate (R00257, EC 6.3.5.1). Catalysed by NAD+ synthase (glutamine-hydrolysing): QU592_20275.

## Further reactions
2,6-Dihydroxypyridine => 2,3,6-Trihydroxypyridine. 2,6-Dihydroxypyridine + Oxygen + NADH + H+ <=> 2,3,6-Trihydroxypyridine + NAD+ + H2O (R04130, EC 1.14.13.10). Catalysed by 2,6-dihydroxypyridine 3-monooxygenase: QU592_19425.
Succinate semialdehyde => Succinate. Succinate semialdehyde + NAD+ + H2O <=> Succinate + NADH + H+ (R00713, EC 1.2.1.16). Catalysed by succinate-semialdehyde dehydrogenase / glutarate-semialdehyde dehydrogenase: QU592_02415, QU592_03140, QU592_07330, QU592_25080, QU592_26855, QU592_29925.
Succinate semialdehyde => Succinate. Succinate semialdehyde + NADP+ + H2O <=> Succinate + NADPH + H+ (R00714, EC 1.2.1.16, 1.2.1.79). Catalysed by succinate-semialdehyde dehydrogenase / glutarate-semialdehyde dehydrogenase: QU592_02415, QU592_03140, QU592_07330, QU592_25080, QU592_26855, QU592_29925.
6-Oxo-1,4,5,6-tetrahydronicotinate => 2-Formylglutarate. 6-Oxo-1,4,5,6-tetrahydronicotinate + 2 H2O <=> 2-Formylglutarate + Ammonia (R07984, EC 3.5.2.18). Catalysed by enamidase: QU592_02385.
Nicotinate D-ribonucleotide <=> Nicotinate. Nicotinate D-ribonucleotide + Diphosphate + ADP + Orthophosphate <=> Nicotinate + 5-Phospho-alpha-D-ribose 1-diphosphate + ATP + H2O + H+ (R01724, EC 6.3.4.21). Catalysed by nicotinate phosphoribosyltransferase: QU592_21960.
Nicotinate D-ribonucleotide => Nicotinate D-ribonucleoside. Nicotinate D-ribonucleotide + H2O <=> Nicotinate D-ribonucleoside + Orthophosphate (R03346, EC 3.1.3.5). Catalysed by 5'-nucleotidase: QU592_11565.
Nicotinate D-ribonucleoside <=> Nicotinate. Nicotinate D-ribonucleoside + Orthophosphate <=> Nicotinate + alpha-D-Ribose 1-phosphate + H+ (R02295, EC 2.4.2.1). Catalysed by purine-nucleoside phosphorylase: QU592_08515.
Deamino-NAD+ => Nicotinate D-ribonucleotide. Deamino-NAD+ + H2O <=> AMP + Nicotinate D-ribonucleotide (R03004, EC 3.6.1.22, 3.6.1.9). Catalysed by NAD+ diphosphatase: nudC (QU592_09405); nucleoside triphosphate diphosphatase: QU592_24375.
Nicotinamide => Nicotinate. Nicotinamide + H2O <=> Nicotinate + Ammonia (R01268, EC 3.5.1.19). Catalysed by nicotinamidase/pyrazinamidase: QU592_30150.
NAD+ => Nicotinamide D-ribonucleotide. NAD+ + H2O <=> AMP + Nicotinamide D-ribonucleotide (R00103, EC 3.6.1.22, 3.6.1.9). Catalysed by NAD+ diphosphatase: nudC; nucleoside triphosphate diphosphatase: QU592_24375.
Nicotinamide D-ribonucleotide <=> NAD+. ATP + Nicotinamide D-ribonucleotide <=> Diphosphate + NAD+ (R00137, EC 2.7.7.1, 2.7.7.18). Catalysed by nicotinate-nucleotide adenylyltransferase: nadD; HTH-type transcriptional regulator, transcriptional repressor of NAD biosynthesis genes: QU592_06020.
NAD+ => NADP+. ATP + NAD+ <=> ADP + NADP+ (R00104, EC 2.7.1.23). Catalysed by NAD+ kinase: QU592_17520.
NAD+ <=> NADP+. NADPH + NAD+ <=> NADP+ + NADH (R00112, EC 1.6.1.1). Catalysed by NAD(P) transhydrogenase: sthA (QU592_12750).
NAD+ => Nicotinamide. NAD+ + Histone N6-acetyl-L-lysine + H2O <=> Nicotinamide + Histone-L-lysine + O-Acetyl-ADP-ribose + H+ (R10633, EC 2.3.1.286). Catalysed by NAD-dependent protein deacetylase/lipoamidase: QU592_23345.
NAD+ => Nicotinamide. NAD+ + Protein N6-acetyl-L-lysine + H2O <=> Nicotinamide + Protein lysine + O-Acetyl-ADP-ribose + H+ (R10634, EC 2.3.1.286). Catalysed by NAD-dependent protein deacetylase/lipoamidase: QU592_23345.
NAD+ <=> NADP+. NADPH + NAD+ + H+ <=> NADP+ + NADH + H+ (R13176, EC 7.1.1.1). Catalysed by proton-translocating NAD(P)+ transhydrogenase subunit alpha: QU592_00605; proton-translocating NAD(P)+ transhydrogenase subunit beta: pntB (QU592_00600).
Nicotinamide D-ribonucleotide => Nicotinate D-ribonucleotide. Nicotinamide D-ribonucleotide + H2O <=> Nicotinate D-ribonucleotide + Ammonia (R02322, EC 3.5.1.42). Catalysed by nicotinamide-nucleotide amidase: QU592_12585.
Nicotinamide D-ribonucleotide => Nicotinamide-beta-riboside. Nicotinamide D-ribonucleotide + H2O <=> Nicotinamide-beta-riboside + Orthophosphate (R02323, EC 3.1.3.5). Catalysed by 5'-nucleotidase: QU592_11565.
Nicotinamide-beta-riboside <=> Nicotinamide. Nicotinamide-beta-riboside + Orthophosphate <=> Nicotinamide + alpha-D-Ribose 1-phosphate (R02294, EC 2.4.2.1). Catalysed by purine-nucleoside phosphorylase: QU592_08515.
Nicotinamide-beta-riboside => Nicotinamide D-ribonucleotide. ATP + Nicotinamide-beta-riboside <=> ADP + Nicotinamide D-ribonucleotide (R02324, EC 2.7.1.22). Catalysed by HTH-type transcriptional regulator, transcriptional repressor of NAD biosynthesis genes: QU592_06020.

## Modules complete in this genome
NAD biosynthesis, aspartate => quinolinate => NAD (M00115)
